93222.14 (emmamglass/ProbioticsAndWomensHealth): Inositol phosphate metabolism
Organism: Pandoraea sputorum
3 reactions and 5 genes.
The model file names no subsystems; reactions are grouped by the subsystem or pathway that their identifiers have in BiGG, VMH, KEGG or MetaCyc, so a group may be only a fragment of its pathway.
Identifiers like pspu:NA29_20185 are KEGG genes, often of other species, which seem to stand in for this genome's matching genes.

reaction | equation | compartment | EC | gene rule | PMID
1D-myo-Inositol 1-phosphate phosphohydrolase | Inositol 1-phosphate + H2O => L-Inositol + Phosphate | cytosol | 3.1.3.25 | pspu:NA29_20185 or pspu:NA29_16095 or pspu:NA29_18830 or pspu:NA29_20675 | -
1D-myo-Inositol 4-phosphate phosphohydrolase | Inositol 4-phosphate + H2O => Phosphate + L-Inositol | cytosol | 3.1.3.25 | pspu:NA29_20185 or pspu:NA29_16095 or pspu:NA29_18830 or pspu:NA29_20675 | -
6-Phytase | Phytate + H2O <=> Inositol 1,2,3,5,6-pentakisphosphate + Phosphate | cytosol | 3.1.3.26, 3.1.3.62 | pspu:NA29_08045 | -

Genes: pspu:NA29_20185, pspu:NA29_16095, pspu:NA29_18830, pspu:NA29_20675, pspu:NA29_08045